Glycerophospholipid metabolism - Photobacterium gaetbulicola
KEGG pathway pgb00564
Organism: Photobacterium gaetbulicola (Prokaryotes > Bacteria > other Gammaproteobacteria > Photobacterium)
Projected from a reference pathway through KEGG orthologs, so not all of it need apply to this organism.
Class: Metabolism > Lipid metabolism

Reactions
sn-Glycerol 3-phosphate <=> Glycerone phosphate. sn-Glycerol 3-phosphate + NAD+ <=> Glycerone phosphate + NADH + H+ (R00842, EC 1.1.1.94). Catalysed by glycerol-3-phosphate dehydrogenase (NAD(P)+): H744_2c0494.
sn-Glycerol 3-phosphate <=> Glycerone phosphate. sn-Glycerol 3-phosphate + NADP+ <=> Glycerone phosphate + NADPH + H+ (R00844, EC 1.1.1.94). Catalysed by glycerol-3-phosphate dehydrogenase (NAD(P)+): H744_2c0494.
sn-Glycerol 3-phosphate <=> Glycerone phosphate. sn-Glycerol 3-phosphate + FAD <=> Glycerone phosphate + FADH2 (R00848, EC 1.1.5.3). Catalysed by glycerol-3-phosphate dehydrogenase: H744_2c0424.

Other genes on the map
H744_2c1606: sn-glycerol-3-phosphate dehydrogenase subunit
H744_2c1605: anaerobic glycerol-3-phosphate dehydrogenase subunit
H744_2c1604: sn-glycerol-3-phosphate dehydrogenase subunit

Modules complete in this genome
Phosphatidylethanolamine (PE) biosynthesis, PA => PS => PE (M00093)
